Tricarboxylic acid cycle in Ureibacillus endophyticus

Class: Carbohydrate metabolism. Proteins placed by automatic annotation (unreviewed entries).

Sub-pathway: (S)-malate from fumarate
Step 1 of 1: fumarate hydratase (EC 4.2.1.2). Genes: fumC (D8M03_04845, A0A494ZA72)
  (S)-malate = fumarate + H2O [RHEA:12460]

Sub-pathway: oxaloacetate from (S)-malate (quinone route)
Step 1 of 1: malate dehydrogenase (quinone) (EC 1.1.5.4). Genes: mqo (D8M03_12120, A0A494YYK6)
  (S)-malate + a quinone = a quinol + oxaloacetate [RHEA:46012]

Sub-pathway: isocitrate from oxaloacetate
Step 1 of 2: citrate synthase (unknown stereospecificity) (EC 2.3.3.16); citrate (Si)-synthase (EC 2.3.3.1). Genes: citZ (D8M03_00450, A0A494ZC27)
  oxaloacetate + acetyl-CoA + H2O = citrate + CoA + H(+) [RHEA:16845]
Step 2 of 2: aconitate hydratase (EC 4.2.1.3). Genes: acnA (D8M03_08805, A0A494Z3E6)
  citrate = D-threo-isocitrate [RHEA:10336]

Sub-pathway: succinate from succinyl-CoA (ligase route)
Step 1 of 1: succinate--CoA ligase (ADP-forming) (EC 6.2.1.5); succinate--CoA ligase (GDP-forming) (EC 6.2.1.4). Genes: sucD (D8M03_01795, A0A494ZAQ8), sucC (D8M03_01790, A0A494ZCC0)
  succinate + ATP + CoA = succinyl-CoA + ADP + phosphate [RHEA:17661]
  GTP + succinate + CoA = succinyl-CoA + GDP + phosphate [RHEA:22120]
